A KEGG organism pathway
Organism: Saccharolobus caldissimus (Prokaryotes > Archaea > Thermoproteota > Saccharolobus)
The steps and any description are KEGG's general ones. This genome's genes are matched to them by orthology.
Only part of this genome's gene assignments is listed here.

Genes:
  SACC_19870: exodeoxyribonuclease III [K01142; EC 3.1.11.2]
  SACC_21920: endonuclease IV [K01151; EC 3.1.21.2]
  SACC_00930: flap endonuclease-1 [K04799; EC 3.1.-.-]
  SACC_01050: ATP-dependent DNA ligase [K10747; EC 6.5.1.1, 6.5.1.6, 6.5.1.7]
  SACC_00430: endonuclease III [K10773; EC 3.2.2.-, 4.2.99.18]
  SACC_20030: uracil-DNA glycosylase [K21929; EC 3.2.2.27]
  SACC_24570: uracil-DNA glycosylase [K21929; EC 3.2.2.27]

This pathway is Base excision repair - Saccharolobus caldissimus.
KEGG pathway scas03410
Class: Genetic Information Processing > Replication and repair
